Target: C5
Organism: Mus musculus (translated from human by orthology)
Evidence: text mining, prediction, high-throughput screens or automatic expansion of pathway diagrams; not curated as such by hand
Identifier: P06684
Protein name: Complement C5

Text-mined or predicted regulation:
1. Transcription factors without a cited paper, each regulates transcription of C5: Atf4 [HOCOMOCO, JASPAR, ReMap, DoRothEA confidence C]; Cbx2, Nr2f6, Sox13 [ReMap, DoRothEA confidence D]; Cebpa, Ctcf, E2f1, Egr1, Ets1, Gata2, Gata3, Hnf4a, Prdm14, Stat1, Tfap2c [PAZAR, DoRothEA confidence D]; Foxa1 [ENCODE-proximal, PAZAR, DoRothEA confidence D]